Organism: Actinidia chinensis
Source: MapMan bin assignment (PLAZA 5.0)

Genes assigned to this bin (1):
- Actinidia06755

MapMan bin: Coenzyme metabolism > tetrapyrrol biosynthesis > siroheme biosynthesis > sirohydrochlorin ferrochelatase
Identifier: 7.12.3.2
Parent bin: Coenzyme metabolism > tetrapyrrol biosynthesis > siroheme biosynthesis
